Clusters of the STRING functional association network
Organism: Bos taurus
Each line gives the genes, then the name.

CRLS1, PGS1, TAMM41, PTPMT1, CDS1, TAZ -> Cardiolipin biosynthetic process, and Tafazzin
PRELID3B, PRELID1, TRIAP1, PRELID3A, ENSBTAP00000064537, ZNF831 -> Slowmo/Ups family, and TP53 Regulates Transcription of Genes Involved in Cytochrome C Release
IMPDH1, APRT, GMPR2, NT5C1A, PDE1B, NT5C1B, DCTPP1, NT5C, AMPD1, PDE4A, ENTPD8, DCK, NT5C2, GMPR, AMPD3, PDE11A, ADA2, NUDT16, IMPDH2, CMPK1, CMPK2, ENTPD5, NT5C3A, NUDT12, NT5M, ADSS1, DGUOK, PDE1A, ENPP1, ENTPD3, PDE10A, ENTPD6, GMPS, PDE8A, PDE8B, AMPD2, CANT1, ENTPD4, NT5C3B, ADK, ENTPD1, NT5E, LOC534181 -> Purine metabolism
IMPDH1, GMPR2, NT5C1A, NT5C1B, DCTPP1, NT5C, ENTPD8, DCK, NT5C2, GMPR, AMPD3, ADA2, NUDT16, IMPDH2, CMPK1, CMPK2, ENTPD5, NT5C3A, NUDT12, NT5M, ADSS1, DGUOK, ENTPD3, ENTPD6, GMPS, CANT1, ENTPD4, NT5C3B, NT5E, LOC534181 -> Pyrimidine metabolism, and IMP dehydrogenase/GMP reductase
NT5C1A, NT5C1B, DCTPP1, NT5C, DCK, NT5C2, CMPK1, CMPK2, NT5C3A, NUDT12, NT5M, NT5E -> 5-nucleotidase activity, and UMP kinase activity
NT5C1A, NT5C, DCK, NT5C2, CMPK1, CMPK2, NT5C3A -> Mixed, incl. UMP kinase activity, and IMP 5-nucleotidase activity
GMPR2, ENTPD8, GMPR, IMPDH2, ENTPD5, ENTPD3, ENTPD6, GMPS, CANT1, ENTPD4 -> Uridine-diphosphatase activity, and IMP dehydrogenase/GMP reductase
ENTPD8, ENTPD5, ENTPD3, ENTPD6, CANT1 -> Uridine-diphosphatase activity
APRT, PDE1B, AMPD1, PDE4A, PDE1A, ENPP1, PDE10A, PDE8A, PDE8B, AMPD2, ADK, ENTPD1 -> 35-cyclic nucleotide phosphodiesterase, and Purine salvage
APRT, AMPD1, ENPP1, AMPD2, ADK, ENTPD1 -> Purine salvage, and Purine nucleobase binding
CTPS1, NME6, AK8, NME1, RRM2, LOC504511, RRM1, NTPCR, NME3, AK3, AK2, HDDC3, ENPP3, RRM2B, AK4, NME2, NUDT2, NME7, NME4, AK7, ENTPD2, CTPS2, AK1, AK5, ITPA, AK6 -> Interconversion of nucleotide di- and triphosphates, and dTTP diphosphatase activity
NME6, AK8, NME1, RRM2, LOC504511, RRM1, NTPCR, AK3, AK2, HDDC3, RRM2B, AK4, NME2, NME7, NME4, AK7, ENTPD2, AK1, AK5, AK6 -> Nucleoside diphosphate kinase activity, and Ribonucleoside-diphosphate reductase activity
AK8, LOC504511, NTPCR, AK2, AK4, AK7, ENTPD2, AK1, AK5, AK6 -> Adenylate kinase activity, and GDA1/CD39 (nucleoside phosphatase) family
AK8, LOC504511, AK7, AK1, AK5 -> Adenylate kinase, isozyme 1/5, and Cytidylate kinase activity
NME6, NME1, RRM2, RRM1, AK3, HDDC3, RRM2B, NME2, NME7, NME4 -> Nucleoside diphosphate kinase, and Ribonucleoside-diphosphate reductase activity
NME1, RRM2, RRM1, RRM2B, NME2 -> Ribonucleoside-diphosphate reductase activity, and Nucleoside diphosphate kinase, active site
CTPS1, NME3, ENPP3, NUDT2, CTPS2, ITPA -> Cytoophidium, and dTTP diphosphatase activity
UPRT, DPYD, UPP1, UCK1, UMPS, TK2, UCK2, DTYMK, UPP2, UCKL1, TK1, DCTD, ENSBTAP00000071774, DUT, CDA -> Pyrimidine nucleoside monophosphate biosynthetic process, and Thymidine metabolic process
UPRT, UCK1, UCK2, UPP2, UCKL1, CDA -> UMP salvage, and Uracil phosphoribosyltransferase
TK2, DTYMK, TK1, DCTD, ENSBTAP00000071774, DUT -> Deoxyribonucleoside monophosphate biosynthetic process
GDA, PNP, HPRT1, TPMT, E1BA06_BOVIN, LOC790312, LOC510369, XDH, MTAP-2, ENSBTAP00000064777, ENSBTAP00000069156, ENSBTAP00000069264 -> Nucleoside salvage, and Purine nucleobase catabolic process
GDA, PNP, HPRT1, TPMT, LOC510369, XDH -> Guanine metabolic process, and Purine nucleoside phosphorylase
AKAP7, ADCY10, PRKG2, GUCY1B1, PDE3B, ADCY6, PDZK1, LOC112449027, PRKAR1A, PDE4B, ADCY1, PDE4C, AKAP14, PDE5A, PDE7A, PRKAR2A, PRKX, ADCY8, PRKAR2B, ADCY2, E1BL39_BOVIN, PRKG1, ADCY5, ADCY3, LOC100848263, PDE7B, MGC137454, AKAP10, AKAP1, PRKACB, GUCY1A2, PDE4DIP, RAPGEF3, ADCY9, PDE2A, ADCY4, PRKACA, PDE3A, ADCY7, GUCY1A1, PDE9A, PDE4D, ENSBTAP00000066555, ENSBTAP00000067978, AKAP8, PRKAR1B, GNAS-2 -> Cyclic nucleotide metabolic process, and cAMP-dependent protein kinase complex
ADCY10, PRKG2, GUCY1B1, PDE3B, ADCY6, LOC112449027, PDE4B, ADCY1, PDE4C, PDE5A, PDE7A, ADCY8, ADCY2, E1BL39_BOVIN, PRKG1, ADCY5, ADCY3, LOC100848263, PDE7B, MGC137454, GUCY1A2, PDE4DIP, RAPGEF3, ADCY9, PDE2A, ADCY4, PDE3A, ADCY7, GUCY1A1, PDE9A, PDE4D, ENSBTAP00000066555, GNAS-2 -> Cyclic nucleotide metabolic process, and 3,5-cyclic-AMP phosphodiesterase activity
ADCY10, ADCY6, PDE4B, ADCY1, PDE4C, PDE5A, PDE7A, ADCY8, ADCY2, E1BL39_BOVIN, ADCY5, ADCY3, PDE7B, MGC137454, RAPGEF3, ADCY9, PDE2A, ADCY4, ADCY7, GNAS-2 -> Adenylate cyclase activity, and 35-cyclic nucleotide phosphodiesterase
ADCY6, ADCY1, PDE5A, PDE7A, ADCY8, ADCY2, ADCY5, ADCY3, PDE7B, RAPGEF3, ADCY9, PDE2A, ADCY4, ADCY7, GNAS-2 -> cAMP biosynthetic process, and cGMP catabolic process
ADCY6, ADCY1, ADCY8, ADCY3, RAPGEF3, ADCY4 -> Adenylate cyclase
PDE7A, ADCY2, ADCY5, ADCY9, GNAS-2 -> cAMP biosynthetic process, and Mu-type opioid receptor binding
PRKG2, GUCY1B1, PDE3B, LOC112449027, PRKG1, LOC100848263, GUCY1A2, PDE3A, GUCY1A1, PDE9A, ENSBTAP00000066555 -> cGMP-mediated signaling, and cGMP-dependent kinase
PRKG2, GUCY1B1, PRKG1, GUCY1A2, GUCY1A1 -> H-NOX domain superfamily, and cGMP-dependent kinase
PRKAR1A, AKAP14, PRKAR2A, PRKX, PRKAR2B, AKAP1, PRKACB, PRKACA, ENSBTAP00000067978, PRKAR1B -> cAMP-dependent protein kinase complex
PRKAR1A, PRKAR2A, PRKAR2B, PRKACB, PRKACA -> cAMP-dependent protein kinase regulatory subunit, and cAMP-dependent protein kinase catalytic subunit
TMIGD1, PGC, NPR1, NPPA, GUCA2B, GUCA2A, NPR2, GUCY2C, NPPB, NPPC, NPR3 -> Receptor guanylyl cyclase signaling pathway, and Guanylin
NPR1, NPPA, NPR2, NPPB, NPPC, NPR3 -> Receptor guanylyl cyclase signaling pathway
SIRT7, SIRT3, SARM1, BST1, NUDT15, SIRT6, SIRT4, RS1, NMRK2, MROH6, NMNAT1, NMNAT2, NADK2, QPRT, ENSBTAP00000063159, NMRK1, NAMPT, CD38, NAPRT, NNT, NADK, SIRT5, NADSYN1 -> Nicotinate and nicotinamide metabolism, and dGTP catabolic process
SIRT7, SIRT3, BST1, SIRT6, SIRT4, NMRK2, NMNAT1, NMNAT2, NADK2, QPRT, NMRK1, NAMPT, CD38, NAPRT, NNT, NADK, SIRT5, NADSYN1 -> Nicotinate and nicotinamide metabolism
SIRT3, BST1, SIRT6, SIRT4, NMNAT1, NADK2, NAMPT, CD38, NNT, NADK, SIRT5, NADSYN1 -> Nicotinate and nicotinamide metabolism
NMNAT1, NADK2, NNT, NADK, NADSYN1 -> NAD kinase, and NAD/GMP synthase
SIRT3, BST1, SIRT4, NAMPT, CD38 -> ADP-ribosyl cyclase, and Sir2 family
NMRK2, NMNAT2, QPRT, NMRK1, NAPRT -> Ribosylnicotinamide kinase activity, and Nicotinate phosphoribosyltransferase-like, C-terminal
